GDP-alpha-D-mannose biosynthesis in Cinara cedri

Class: Nucleotide-sugar biosynthesis. Proteins placed by automatic annotation (unreviewed entries).

Sub-pathway: alpha-D-mannose 1-phosphate from D-fructose 6-phosphate
Step 2 of 2: phosphomannomutase (EC 5.4.2.8). Genes: CINCED_3A006316 (A0A5E4N662)
  alpha-D-mannose 1-phosphate = D-mannose 6-phosphate [RHEA:11140]

Not placed at a step:
Other members. Genes: CINCED_3A008632 (A0A5E4N3Q0)
